Hexose metabolism in Rhizobium deserti

Class: Carbohydrate metabolism. Proteins placed by automatic annotation (unreviewed entries).

Member: aldose 1-epimerase (EC 5.1.3.3). Genes: E2F50_16385 (A0A4R5UFX7)
  alpha-D-glucose = beta-D-glucose [RHEA:10264]
